Galactose metabolism in Sinomonas mesophila MPKL 26
Subsystem of EMBL GEMs Sinomonas mesophila MPKL 26, a genome-scale metabolic model of Sinomonas mesophila MPKL 26. It holds 4 reactions and 2 genes.
The model file names no subsystems; reactions are grouped by the subsystem or pathway that their identifiers have in BiGG, VMH, KEGG or MetaCyc, so a group may be only a fragment of its pathway.

- Alpha-D-Galactose 1-phosphate + H+ + UTP <-> Diphosphate + UDPgalactose in the cytosol. Galactose 1 phosphate uridylyltransferase (EC 2.7.7.64), encoded by WP_077490317.1.
- H2O + Raffinose -> D-Galactose + Sucrose in the cytosol. Raffinose galactohydrolase (EC 3.2.1.22), encoded by WP_077489102.1.
- H2O + Tryptophanyl-beta-D-glucuronide -> D-Glucuronate + H+ + L-Tryptophan in the cytosol. Beta-glucuronidase (tryptophanyl), no gene assigned.
- L-Tryptophan + UDP-D-glucuronate <-> UDP + Tryptophanyl-beta-D-glucuronide in the cytosol. Glucuronosyltransferase (tryptophanyl), no gene assigned.

Genes: WP_077490317.1, WP_077489102.1